# Taylorella equigenitalis 07-224

Carbohydrate-active enzymes of this genome, by CAZy family (locus or protein name [GenBank protein]).
Taxonomy ID: 29575
Lineage: cellular organisms; Bacteria; Pseudomonadati; Pseudomonadota; Betaproteobacteria; Burkholderiales; Alcaligenaceae; Taylorella
Glycoside Hydrolases (GH) in 7 proteins; GlycosylTransferases (GT) in 15 proteins; Carbohydrate Esterases (CE) in 1 proteins; Carbohydrate-Binding Modules (CBM) in 3 proteins

GH3
  KNO31_04285 (NagZ) [WDU52778.1]
GH23+CBM50+CBM50
  KNO31_06430 [WDU53162.1]
GH31
  KNO31_05990 [WDU53080.1]
GH102
  KNO31_01060 [WDU53573.1]
GH103
  KNO31_02585 [WDU53851.1]
GHnc
  KNO31_04130 [WDU52749.1]
  KNO31_03920 (MltG) [WDU52712.1]
GT1
  KNO31_02935 [WDU53914.1]
GT4
  KNO31_01900 [WDU53722.1]
  KNO31_01920 [WDU53726.1]
  KNO31_01880 [WDU53719.1]
GT9
  KNO31_03475 [WDU54016.1]
  KNO31_04080 [WDU52739.1]
  KNO31_00255 (WaaC) [WDU53421.1]
GT19
  KNO31_03860 (LpxB) [WDU52702.1]
GT28
  KNO31_06050 (MurG) [WDU53092.1]
GT30
  KNO31_00260 [WDU53422.1]
GT51
  KNO31_07025 [WDU53273.1]
GT104
  KNO31_02895 [WDU53906.1]
GT119
  KNO31_06055 (FtsW) [WDU53093.1]
  KNO31_00805 (RodA) [WDU53524.1]
GT121
  KNO31_05770 [WDU53045.1]
CE11
  KNO31_06020 (LpxC) [WDU53086.1]
CBM50
  KNO31_01490 (LysM) [WDU53651.1]
  KNO31_04535 [WDU52825.1]